Organism: Gallus gallus

Ligands in cell-cell communication lists:
- SERPINF1: listed by ConnectomeDB2025; inferred from the human pair; PMID 18191271

Receptor: PNPLA2